A KEGG organism pathway
Organism: Kaistella flava (ex Peng et al. 2021) (Prokaryotes > Bacteria > Bacteroidota > Kaistella)
Genes are placed on KEGG's reference pathway by orthology. The organism may not use every step.
Only part of this genome's gene assignments is listed here.

[Reactions]
- L-Methionine => S-Adenosyl-L-methionine. Orthophosphate + Diphosphate + S-Adenosyl-L-methionine <=> ATP + L-Methionine + H2O (R00177, EC 2.5.1.6). Catalysed by S-adenosylmethionine synthetase: Q73A0000_13570.

The pathway described above: Biosynthesis of various plant secondary metabolites - Kaistella flava (ex Peng et al. 2021)
KEGG pathway kfa00999
Class: Metabolism > Biosynthesis of other secondary metabolites
